Signalling to ERK5

Organism: Bos taurus
Source: Reactome R-BTA-198765

Inferred computationally, by protein orthology, from the curated human pathway; names of forms and residue numbers follow that pathway's proteins.

Part of: Signaling by NTRK1 (TRKA)

Steps:

Step 1. ERK5 translocates to the nucleus
Inputs: p-T218,Y221-MAPK7 [cytosol]
Outputs: p-T218,Y221-MAPK7 [nucleoplasm]
Where:
  p-T218,Y221-MAPK7: with O-phospho-L-threonine at 219, O4'-phospho-L-tyrosine at 221
References, PMID: 11544482
Leads on, in another pathway, to: ERK1/2/5 activate RSK1/2/3 (in Senescence-Associated Secretory Phenotype (SASP))

Participating genes (1): MAPK7